PlantSEED subsystem: Trehalose  metabolism

Organism: Ricinus communis. PlantSEED functional roles with their genes and reactions; genes were assigned by protein similarity to curated Arabidopsis enzymes.

Hexokinase (EC 2.7.1.1)
  genes: 30169.m006483, 29912.m005437, 30146.m003501
  ATP + beta-D-Glucose <=> ADP + H+ + beta-D-Glucose 6-phosphate
  ATP + MANNOSE <=> ADP + H+ + D-mannose-6-phosphate
  ATP + alpha-D-Galactose <=> ADP + H+ + D-Galactose 1-phosphate
  ATP + alpha-D-Glucose <=> ADP + H+ + alpha-D-Glucose 6-phosphate
  ATP + beta-D-Fructose <=> ADP + H+ + beta-D-Fructose 6-phosphate
Alpha,alpha-trehalose-phosphate synthase [UDP-forming] (EC 2.4.1.15)
  genes: 30147.m013978, 28863.m000088, 30054.m000811, 30026.m001469, 29968.m000632, 29883.m002036, 29607.m000232, 30026.m001510
  UDP-glucose + alpha-D-Glucose 6-phosphate <=> UDP + H+ + Trehalose 6-phosphate
Trehalose-6-phosphate phosphatase (EC 3.1.3.12)
  genes: 30147.m013978, 28863.m000088, 30054.m000811, 30026.m001469, 29968.m000632, 29883.m002036, 28206.m000103, 30147.m014214, 28200.m000196, 29908.m006007, 29742.m001435, 30169.m006524
  H2O + Trehalose 6-phosphate <=> Phosphate + TRHL
Trehalase (EC 3.2.1.28)
  genes: 28842.m000945, 30068.m002541
  H2O + TRHL <=> 2 beta-D-Glucose

Class: Carbohydrates

MetaCyc pathways covered: trehalose degradation II (cytosolic); trehalose biosynthesis I